Organism: Anthoceros agrestis
Source: MapMan bin assignment (PLAZA 5.0)

Genes assigned to this bin (1):
- AagrBONN_evm.TU.Sc2ySwM_228.1766

MapMan bin: Chromatin organisation > nucleosome remodeling > SWI/SNF chromatin remodeling complexes > BAF-type modules > component GLTSCR
Identifier: 12.4.1.2.4
Parent bin: Chromatin organisation > nucleosome remodeling > SWI/SNF chromatin remodeling complexes > BAF-type modules
